Pyridoxal 5'-phosphate salvage in Myxococcus stipitatus DSM 14675

Class: Cofactor metabolism. Proteins placed by automatic annotation (unreviewed entries).

Other members. Genes: MYSTI_01305 (L7U368)
